Fatty Acid Metabolism in Cetobacterium ceti ATCC 700028
Subsystem of EMBL GEMs Cetobacterium ceti ATCC 700028, a genome-scale metabolic model of Cetobacterium ceti ATCC 700028. It holds 5 reactions.
The model file names no subsystems; reactions are grouped by the subsystem or pathway that their identifiers have in BiGG, VMH, KEGG or MetaCyc, so a group may be only a fragment of its pathway.

- H+ + NADPH + O2 + Palmitoyl-CoA (n-C16:0CoA) => 2 H2O + Hexadecenoyl-CoA (n-C16:1CoA) + NADP+ in the cytosol. Palmitoyl CoA desaturase  n C160CoA   n C161CoA (EC 1.14.19.1), no gene assigned.
- ATP + 9 CoA + 7 FAD + 8 H2O + 8 NAD+ + Octadecenoate (n-C18:1) => 9 Acetyl-CoA + AMP + 7 FADH2 + 8 H+ + 8 NADH + Diphosphate in the cytosol. FAO10, no gene assigned.
- H2O + Phosphatidylethanolamine (dihexadecanoyl, n-C16:0) => 2-Acyl-sn-glycero-3-phosphoethanolamine (n-C16:0) + H+ + Hexadecanoate (n-C16:0) in the cytosol. PLIPA1E160 (EC 3.1.1.32), no gene assigned.
- H2O + Phosphatidylethanolamine (dioctadecanoyl, n-C18:0) => 2-Acyl-sn-glycero-3-phosphoethanolamine (n-C18:0) + H+ + Octadecanoate (n-C18:0) in the cytosol. PLIPA1E180 (EC 3.1.1.32), no gene assigned.
- 3 H+ + Malonyl-CoA + 2 NADPH + Octadecanoate (n-C18:0) => CO2 + CoA + H2O + 2 NADP+ + Arachidic acid in the cytosol. FAS200, no gene assigned.